MapMan bin: RNA processing > pre-RNA splicing > U2-type-intron-specific major spliceosome > U4/U6 U5 small nuclear ribonucleoprotein particle (snRNP) > protein factor (SNU23)
Species: Spirodela polyrhiza
Database: MapMan bin assignment (MapMan store resource 545)
Identifier: 16.1.1.5.2
Parent bin: RNA processing > pre-RNA splicing > U2-type-intron-specific major spliceosome > U4/U6 U5 small nuclear ribonucleoprotein particle (snRNP)

Genes assigned to this bin (1):
- spipo0g0010800
